Organism: Linum usitatissimum
Source: FlaxCyc enzyme list, placed on PMN pathways by enzyme name (computationally predicted pathway/genome database)

Reactions in order:
1. ammonium + L-glutamate + ATP => H+ + L-glutamine + ADP + phosphate (EC 6.3.1.2)
   enzyme: glutamine synthetase, encoded by LUS10010203.G, LUS10034016.G, LUS10017404.G, LUS10020909.G, LUS10020812.G, LUS10004037.G, LUS10014407.G, LUS10012536.G, LUS10023900.G, LUS10023905.G, LUS10023906.G, LUS10023904.G, LUS10023908.G, LUS10024005.G, LUS10001115.G, LUS10033799.G
2. 2-oxoglutarate + L-glutamine + 2 reduced ferredoxin [iron-sulfur] cluster + 2 H+ => 2 L-glutamate + 2 oxidized ferredoxin [iron-sulfur] cluster (EC 1.4.7.1)
   enzyme: glutamate dehydrogenase (ferredoxin), encoded by LUS10010457.G, LUS10003820.G
3. L-glutamine + 2-oxoglutarate + NADH + H+ => 2 L-glutamate + NAD+ (EC 1.4.1.14)
   enzyme: glutamate synthase, encoded by LUS10019021.G, LUS10019020.G, LUS10000390.G

Genes (21): LUS10010203.G, LUS10034016.G, LUS10017404.G, LUS10020909.G, LUS10020812.G, LUS10004037.G, LUS10014407.G, LUS10012536.G, LUS10023900.G, LUS10023905.G, LUS10023906.G, LUS10023904.G, LUS10023908.G, LUS10024005.G, LUS10001115.G, LUS10033799.G, LUS10010457.G, LUS10003820.G, LUS10019021.G, LUS10019020.G, LUS10000390.G

The pathway described above is: superpathway of ammonia assimilation (plants)

Identifier: PWY-3282
Synonyms: GS/GOGAT pathway
Pathway class: Ammonia Assimilation
Sub-pathways: ammonia assimilation cycle II; ammonia assimilation cycle I
Evidence in the reference record: curator inference

Summary (from the reference record of this pathway):
The primary nitrogen assimilation routes in photosynthetic eukaryotes and prokaryotes are nitrogen fixation, nitrate assimilation, and ammonia assimilation. Ammonia is liberated by photorespiration, protein and amino acid metabolism, and the breakdown of nitrogen transport compounds. The rate of ammonia generation during photorespiration is about 10 times the rate of nitrate assimilation. The ammonia released from photorespiration is immediately re-assimilated via the ammonia assimilation cycle. The net result of this cycle is the conversion of one molecule of ammonia to one molecule of glutamate at the expense of one ATP molecule. The pathway includes two steps catalyzed by glutamine synthetase (GS) and glutamate synthase (also known as glutamine oxoglutarate aminotansferase or GOGAT), and thus is often referred to as the GS/GOGAT pathway. Two types of GOGAT are known in photosynthetic organisms - NADH-dependent, and ferredoxin-dependent. NADH-GOGAT is found in the nucleus of vascular plants, fungi, and diatoms. The ferredoxin-dependent enzyme is only found in Cyanobacteria and photosynthetic eukaryotes. Plants possess both enzymes. An NADPH-dependent version of GOGAT is found in non-photosynthetic bacteria and archaea (see ammonia assimilation cycle III).
